One subsystem of Path2Models BMID000000140753, a genome-scale metabolic model of Aspergillus flavus (strain ATCC 200026 / FGSC A1120 / NRRL 3357 / JCM 12722 / SRRC 167): 14 reactions and 30 genes.
The model assigns no subsystems; reactions are grouped by the KEGG pathway of their KEGG reaction, so a group may be only a fragment of its pathway. Arrows are two-way because the pipeline did not curate directions.

1. L-phenylalanine carboxy-lyase (phenylethylamine-forming), EC 4.1.1.28, 4.1.1.53
   H(+) + L-phenylalanine ⇌ CO(2) + phenylethylamine  (intracellular)
   Genes: AFLA_125240

2. Phenylpyruvate:oxygen oxidoreductase (hydroxylating,decarboxylating), EC 1.13.11.27
   CO(2) + (2-hydroxyphenyl)acetate ⇌ keto-phenylpyruvate + dioxygen  (intracellular)
   Genes: AFLA_008060 or AFLA_036110 or AFLA_068160

3. Phenethylamine:oxygen oxidoreductase (deaminating), EC 1.4.3.21, 1.4.3.22, 1.4.3.4, 1.4.3.6
   H2O + dioxygen + phenylethylamine ⇌ NH4(+) + hydrogen peroxide + phenylacetaldehyde  (intracellular)
   Genes: AFLA_008350 or AFLA_034620 or AFLA_040370 or AFLA_057610 or AFLA_059590 or AFLA_073450 or AFLA_123940 or AFLA_011120 or AFLA_096550 or AFLA_111520

4. 2-phenylacetamide amidohydrolase, EC 3.5.1.4
   H(+) + H2O + 2-phenylacetamide ⇌ H(+) + NH4(+) + phenylacetate  (intracellular)
   Genes: AFLA_023230 or AFLA_036780 or AFLA_079430 or AFLA_100420 or AFLA_126380

5. L-phenylalanine:NAD+ oxidoreductase (deaminating), EC 1.4.1.20, 1.4.1.9
   H2O + NAD(+) + L-phenylalanine ⇌ H(+) + NADH(2-) + NH4(+) + keto-phenylpyruvate  (intracellular)
   Genes: AFLA_017170 or AFLA_026470 or AFLA_045020 or AFLA_099700 or AFLA_136830

6. Phenylacetaldehyde:NAD+ oxidoreductase, EC 1.2.1.39, 1.2.1.5
   H2O + phenylacetaldehyde + NAD(+) ⇌ 2 H(+) + NADH(2-) + phenylacetate  (intracellular)
   Genes: AFLA_111070

7. R05487, EC 1.14.13.-
   H2O + (2-hydroxyphenyl)acetate + NAD(+) ⇌ H(+) + NADH(2-) + dioxygen + phenylacetate  (intracellular)
   Genes: AFLA_024750

8. (S)-3-hydroxyacyl-CoA:NAD+ oxidoreductase, EC 1.1.1.157, 1.1.1.35
   H(+) + NADH(2-) + 3-oxoadipyl-CoA(5-) ⇌ 3-hydroxyadipyl-CoA + NAD(+)  (intracellular)
   Genes: AFLA_115040 or AFLA_040900

9. (3S)-3-hydroxyacyl-CoA hydro-lyase, EC 4.2.1.17
   H2O + 2,3-didehydroadipoyl-CoA ⇌ 3-hydroxyadipyl-CoA  (intracellular)
   Genes: AFLA_043610

10. L-Phenylalanine:oxygen 2-oxidoreductase (decarboxylating), EC 1.11.1.21, 1.11.1.7
   dioxygen + L-phenylalanine ⇌ CO(2) + 2-phenylacetamide  (intracellular)
   Genes: AFLA_122110

11. L-Phenylalanine:oxygen oxidoreductase (deaminating), EC 1.4.3.2
   H2O + dioxygen + L-phenylalanine ⇌ NH4(+) + keto-phenylpyruvate + hydrogen peroxide  (intracellular)
   Genes: AFLA_017170 or AFLA_026470 or AFLA_045020 or AFLA_099700 or AFLA_136830

12. L-Phenylalanine:2-oxoglutarate aminotransferase, EC 2.6.1.1, 2.6.1.24, 2.6.1.42, 2.6.1.5, 2.6.1.57, 2.6.1.58, 2.6.1.60, 2.6.1.7, 2.6.1.9
   2-oxoglutarate + L-phenylalanine ⇌ keto-phenylpyruvate + L-glutamate  (intracellular)
   Genes: AFLA_099700 or AFLA_136830 or AFLA_017170 or AFLA_026470 or AFLA_045020

13. L-phenylalanine:pyruvate aminotransferase, EC 2.6.1.58
   pyruvate + L-phenylalanine ⇌ keto-phenylpyruvate + L-alanine zwitterion  (intracellular)
   Genes: AFLA_017170 or AFLA_026470 or AFLA_045020 or AFLA_099700 or AFLA_136830

14. Aldehyde:NADP+ oxidoreductase, EC 1.2.1.39, 1.2.1.5
   H2O + phenylacetaldehyde + NADP(+) ⇌ H(+) + H(+) + phenylacetate + NADPH  (intracellular)
   Genes: AFLA_111070

Subsystem: Phenylalanine metabolism